Organism: Erythranthe guttata

Inferred computationally, by protein orthology, from the curated rice pathway; names of forms and residue numbers follow that pathway's proteins.

Steps, following the curated links (steps without a link are placed after those that make their inputs):

Reaction 1: 2-isopropylmalate synthase
Inputs: KIV + Ac-CoA + H2O
Outputs: 2-isopropylmalate + CoA-SH
Location: cytosol
Catalysed by: Migut.G01068.1, 2-isopropylmalate synthase activity (EC 2.3.3.13)
Where:
  KIV = 3-methyl-2-oxobutanoate
  Ac-CoA = acetyl-CoA(4-)
  2-isopropylmalate = (2S)-2-isopropylmalate(2-)
  CoA-SH = coenzyme A(4-)
Follows, from another pathway: dihydroxy-acid dehydratase
Followed by: step 2

Reaction 2: 3-isopropylmalate dehydratase
Inputs: 2-isopropylmalate
Outputs: 3-isopropylmalate
Location: cytosol
Catalysed by: 3-isopropylmalate dehydratase, 3-isopropylmalate dehydratase activity (EC 4.2.1.33)
Where:
  3-isopropylmalate = (2R,3S)-3-isopropylmalate(2-)
  3-isopropylmalate dehydratase = any of Homologues of aconitate hydratase 1 (LOC_OS08G09200.1), Migut.G00571.1, Migut.A01125.1
  Homologues of aconitate hydratase 1 (LOC_OS08G09200.1) = any of Migut.M00415.1, Migut.M01755.1
Followed by: step 3

Reaction 3: 3-isopropylmalate dehydrogenase
Inputs: 3-isopropylmalate + NAD+
Outputs: 2-isopropyl-3-oxosuccinate + NADH + H+
Location: cytosol
Catalysed by: 3-isopropylmalate dehydrogenase [mitochondrial matrix], 3-isopropylmalate dehydrogenase activity (EC 1.1.1.85)
Where:
  2-isopropyl-3-oxosuccinate = (2S)-2-isopropyl-3-oxosuccinate(2-)
  3-isopropylmalate dehydrogenase = any of Migut.N01351.1, Homologues of IDH (NAD) c (LOC_OS01G16900.1)
  Homologues of IDH (NAD) c (LOC_OS01G16900.1) = any of Migut.J00543.1, Migut.J00544.1, Migut.L01686.1

Reaction 4: Branched-chain amino acid aminotransferase
Inputs: KIC + L-Glu
Outputs: L-Leu + 2OG
Location: cytosol
Catalysed by: branched-chain-amino-acid transaminase, branched-chain-amino-acid:2-oxoglutarate transaminase activity (EC 2.6.1.42)
Where:
  KIC = 4-methyl-2-oxopentanoate
  L-Glu = L-glutamate(1-)
  L-Leu = L-leucine zwitterion
  2OG = 2-oxoglutarate(2-)
  branched-chain-amino-acid transaminase = any of Migut.H00317.1, Homologues of aminotransferase domain containing protein (LOC_OS04G47190.1)
  Homologues of aminotransferase domain containing protein (LOC_OS04G47190.1) = any of Migut.C00435.1, Migut.C00394.1

Participating genes (12): Migut.A01125.1, Migut.C00394.1, Migut.C00435.1, Migut.G00571.1, Migut.G01068.1, Migut.H00317.1, Migut.J00543.1, Migut.J00544.1, Migut.L01686.1, Migut.M00415.1, Migut.M01755.1, Migut.N01351.1

These steps make up the pathway: Leucine biosynthesis
Plant Reactome R-MGU-1119540; GO: L-leucine biosynthetic process (GO:0009098)

Parent pathway: Amino acid biosynthesis